Glutathione metabolism - Francisella marina
KEGG pathway fmi00480
Organism: Francisella marina (Prokaryotes > Bacteria > other Gammaproteobacteria > Francisella)
Genes are placed on KEGG's reference pathway by orthology. The organism may not use every step.
Class: Metabolism > Metabolism of other amino acids

[Glutathione biosynthesis, glutamate => glutathione (module M00118, complete in this genome)]
(1) L-Glutamate => gamma-L-Glutamyl-L-cysteine. ATP + L-Glutamate + L-Cysteine <=> ADP + Orthophosphate + gamma-L-Glutamyl-L-cysteine (R00894, EC 6.3.2.2). Catalysed by glutamate---cysteine ligase: gshA (F0R74_09820).
(2) gamma-L-Glutamyl-L-cysteine => Glutathione. ATP + gamma-L-Glutamyl-L-cysteine + Glycine <=> ADP + Orthophosphate + Glutathione (R00497, EC 6.3.2.3). Catalysed by glutathione synthase: gshB (F0R74_03620).

[Further reactions]
  5-Oxoproline => L-Glutamate. ATP + 5-Oxoproline + 2 H2O <=> ADP + Orthophosphate + L-Glutamate (R00251, EC 3.5.2.9). Catalysed by 5-oxoprolinase (ATP-hydrolysing) subunit B: F0R74_08805.
  NADPH + Glutathione disulfide => NADP+ + Glutathione. 2 Glutathione + NADP+ <=> Glutathione disulfide + NADPH + H+ (R00115, EC 1.8.1.7). Catalysed by glutathione reductase (NADPH): gorA (F0R74_03405).
  Glutathione => Glutathione disulfide. Hydrogen peroxide + 2 Glutathione <=> Glutathione disulfide + 2 H2O (R00274, EC 1.11.1.9). Catalysed by glutathione peroxidase: F0R74_02725.
  Glutathione => Cys-Gly + L-Glutamate. Glutathione + H2O <=> Cys-Gly + L-Glutamate (R00494, EC 3.4.19.13). Catalysed by gamma-glutamyltranspeptidase / glutathione hydrolase: ggt (F0R74_04385).
  Cys-Gly => Glycine + L-Cysteine. Cys-Gly + H2O <=> L-Cysteine + Glycine (R00899, EC 3.4.11.1, 3.4.11.2). Catalysed by leucyl aminopeptidase: F0R74_01785, F0R74_02865; aminopeptidase N: pepN (F0R74_08405).
  Glutathione + L-Amino acid => (5-L-Glutamyl)-L-amino acid + Cys-Gly. Glutathione + L-Amino acid <=> Cys-Gly + (5-L-Glutamyl)-L-amino acid (R01262, EC 2.3.2.2). Catalysed by gamma-glutamyltranspeptidase / glutathione hydrolase: ggt.
  R-S-Glutathione => R-S-Cysteinylglycine + L-Glutamate. R-S-Glutathione + H2O <=> R-S-Cysteinylglycine + L-Glutamate (R03916, EC 2.3.2.2). Catalysed by gamma-glutamyltranspeptidase / glutathione hydrolase: ggt.
  R-S-Cysteinylglycine => S-Substituted L-cysteine + Glycine. R-S-Cysteinylglycine + H2O <=> S-Substituted L-cysteine + Glycine (R04951, EC 3.4.11.1, 3.4.11.2). Catalysed by leucyl aminopeptidase: F0R74_01785, F0R74_02865; aminopeptidase N: pepN.
  NADP+ => NADPH. Isocitrate + NADP+ <=> 2-Oxoglutarate + CO2 + NADPH + H+ (R00267, EC 1.1.1.42). Catalysed by isocitrate dehydrogenase: F0R74_06100.

[Modules complete in this genome]
  Glutathione biosynthesis, glutamate => glutathione (M00118)
